MapMan bin: Protein modification > phosphorylation > protein kinase (BUB)
Species: Micromonas commoda
Database: MapMan bin assignment (PLAZA 5.0)
Identifier: 18.4.8
Parent bin: Protein modification > phosphorylation

Genes assigned to this bin (1):
- MCO16G047
